Organism: Nelumbo nucifera
Source: SacredlotusCyc enzyme list, placed on PMN pathways by enzyme name (computationally predicted pathway/genome database)

Reaction steps:
1. 4-coumarate + coenzyme A + ATP => (E)-4-coumaroyl-CoA + AMP + diphosphate (EC 6.2.1.12)
   enzyme: 4-coumarate--CoA ligase, encoded by LOC104599133, LOC104599134, LOC104611494, LOC104600350, LOC104603180, LOC104606992
2. 3 H+ + (E)-4-coumaroyl-CoA + 3 malonyl-CoA => naringenin chalcone + 3 CO2 + 4 coenzyme A (EC 2.3.1.74)
   enzyme: naringenin-chalcone synthase, encoded by LOC104602223, LOC104602224, LOC104602226, LOC104602160, LOC104591893
3. naringenin chalcone => (2S)-naringenin (EC 5.5.1.6)
   enzyme: Chalcone isomerase, encoded by LOC104609321, LOC104599237, LOC104611963, LOC104600555, LOC104593770, LOC104594492, LOC104594676, LOC104585977
4. (2S)-naringenin + 2-oxoglutarate + dioxygen => (+)-dihydrokaempferol + succinate + CO2 (EC 1.14.11.9)
   no enzyme is linked to this step in the database
5. 4 H+ + (E)-4-coumaroyl-CoA + 3 malonyl-CoA + NADPH => isoliquiritigenin + 4 coenzyme A + 3 CO2 + NADP+ + H2O (EC 2.3.1.170)
   no enzyme is linked to this step in the database
   follows step 1

Genes (19): LOC104599133, LOC104599134, LOC104611494, LOC104600350, LOC104603180, LOC104606992, LOC104602223, LOC104602224, LOC104602226, LOC104602160, LOC104591893, LOC104609321, LOC104599237, LOC104611963, LOC104600555, LOC104593770, LOC104594492, LOC104594676, LOC104585977

The pathway described above is: flavonoid biosynthesis

Identifier: PWY1F-FLAVSYN
Synonyms: flavonoid biosynthesis
Pathway class: Flavonoid Biosynthesis
Linked pathways: 4-coumarate -> phenylpropanoid biosynthesis, initial reactions; (+)-dihydrokaempferol -> flavonol biosynthesis -> leucopelargonidin and leucocyanidin biosynthesis
Evidence in the reference record: experimental
References: PMID 10536025

Summary (from the reference record of this pathway):
Flavonoids are secondary metabolites formed from phenylpropanoid and fatty acid derivatives and have important functions, acting as UV-B protectors [PMID 11724379], attractors of pollinators and seed dispersers, insect feeding attractors, anti-feedants, signal molecules in legume-rhizobium bacteria interactions [PMID 3738520], and fungicides. Flavonoids have also received a lot of attention due to their effect of human health. In some plant species, flavonoids are required for fertility, but this is not the case in Arabidopsis [PMID 8672888]. Biosynthesis is thought to occur in the cytoplasm through enzymes that are associated with the endoplasmatic reticulum membranes [PMID 3321063] where the enzymes form a large, macromolecular complex [PMID 10536025]. The structure of the major flavonoids in Arabidopsis have recently been described [PMID 10514319]. Under greenhouse conditions, only kaempferol glycosides accumulate in Arabidopsis. With higher UV exposure, quercetin metabolites can be detected as well [PMID 10514319]. Most flavonoids accumulate in the vacuole, the cuticular wax and in the cell wall [PMID 10975502]. Flavonoids constitute a relatively diverse family of aromatic molecules that are derived from Phenylalanine and malonyl-coenzyme A (CoA; via the fatty acidic pathway). [PMID 11402179] There are six major subgroups found in most higher plants: the chalcones, flavones, flavonols, flavandiols, anthocyanins, and condensed tannins (proanthocyanidins); a seventh group, the aurones, are not ubiquitos. Isoflavonoids are found mostly in legumes but also in a small number of non-legume plants and another specialized form of flavonoids, the phlobaphenes (monomers: 3-deoxyanthocyanins), have been detected in only a few species so far. Stilbenes, closely related to flavonoids, are synthesized by yet another group of unrelated species.
